# Glycerolipid metabolism - Kosakonia calanthes
KEGG pathway kca00561
Organism: Kosakonia calanthes (Prokaryotes > Bacteria > Enterobacteria > Kosakonia)
The steps and any description are KEGG's general ones. This genome's genes are matched to them by orthology.
Only part of this genome's gene assignments is listed here.
Class: Metabolism > Lipid metabolism

[Reactions]
* sn-Glycerol 3-phosphate => 1-Acyl-sn-glycerol 3-phosphate. sn-Glycerol 3-phosphate + Acyl-CoA <=> 1-Acyl-sn-glycerol 3-phosphate + CoA (R00851, EC 2.3.1.15). Catalysed by glycerol-3-phosphate O-acyltransferase: plsB (AAEY27_20645).
* Glycerol => sn-Glycerol 3-phosphate. ATP + Glycerol <=> ADP + sn-Glycerol 3-phosphate (R00847, EC 2.7.1.30). Catalysed by glycerol kinase: AAEY27_15950.
* Acyl phosphate + sn-Glycerol 3-phosphate => 1-Acyl-sn-glycerol 3-phosphate. Acyl phosphate + sn-Glycerol 3-phosphate <=> 1-Acyl-sn-glycerol 3-phosphate + Orthophosphate (R12241, EC 2.3.1.275). Catalysed by acyl phosphate:glycerol-3-phosphate acyltransferase: plsY (AAEY27_03450).
* 1,2-Diacyl-sn-glycerol => Phosphatidate. ATP + 1,2-Diacyl-sn-glycerol <=> ADP + Phosphatidate (R02240, EC 2.7.1.107). Catalysed by diacylglycerol kinase (ATP): AAEY27_20640.
* Glycerol <=> D-Glyceraldehyde. Glycerol + NADP+ <=> D-Glyceraldehyde + NADPH + H+ (R01041, EC 1.1.1.2). Catalysed by alcohol dehydrogenase (NADP+): AAEY27_12500.
* Acyl-[acyl-carrier protein] => Acyl phosphate. Acyl-[acyl-carrier protein] + Orthophosphate <=> Acyl phosphate + Acyl-carrier protein (R12240, EC 2.3.1.274). Catalysed by phosphate acyltransferase: plsX (AAEY27_13400).
